Inositol phosphate metabolism in Cyanobacterium stanieri (strain ATCC 29140 / PCC 7202)
Subsystem of Path2Models BMID000000142071, a genome-scale metabolic model of Cyanobacterium stanieri (strain ATCC 29140 / PCC 7202). It holds 4 reactions and 3 genes.
The model assigns no subsystems; reactions are grouped by the KEGG pathway of their KEGG reaction, so a group may be only a fragment of its pathway. Arrows are two-way because the pipeline did not curate directions.

- glycerone phosphate <=> D-glyceraldehyde 3-phosphate in the intracellular. D-glyceraldehyde-3-phosphate aldose-ketose-isomerase (EC 5.3.1.1), encoded by Cyast_0131.
- H2O + 1D-myo-inositol 3-phosphate(2-) <=> myo-inositol + phosphate in the intracellular. 1D-myo-Inositol 3-phosphate phosphohydrolase (EC 3.1.3.25), encoded by Cyast_0571 or Cyast_1308.
- H2O + 1D-myo-inositol 4-phosphate(2-) <=> myo-inositol + phosphate in the intracellular. 1D-myo-Inositol 4-phosphate phosphohydrolase (EC 3.1.3.25), encoded by Cyast_0571 or Cyast_1308.
- H2O + 1D-myo-inositol 1-phosphate(2-) <=> myo-inositol + phosphate in the intracellular. 1D-myo-Inositol 1-phosphate phosphohydrolase (EC 3.1.3.25), encoded by Cyast_0571 or Cyast_1308.